KBase model GCF_000014245.1: Purine metabolism
Organism: Chelativorans sp. BNC1
59 reactions and 52 genes.
The model file names no subsystems; reactions are grouped by the subsystem or pathway that their identifiers have in BiGG, VMH, KEGG or MetaCyc, so a group may be only a fragment of its pathway.

1. guanosine-3',5'-bis(diphosphate) 3'-diphosphohydrolase (rxn00242_c0), EC 3.1.7.2
   H2O + Guanosine 3',5'-bis(diphosphate) → PPi + GDP  (cytosol)
   Genes: MESO_RS06475

2. (S)-ureidoglycolate amidohydrolase (decarboxylating) (rxn00327_c0), EC 3.5.1.116, 3.5.3.19
   H2O + 2 H+ + Ureidoglycolate → CO2 + 2 NH3 + Glyoxalate  (cytosol)
   Genes: MESO_RS16095

3. ATP:AMP phosphotransferase (rxn00097_c0), EC 2.7.4.3
   ATP + AMP + H+ ⇌ 2 ADP  (cytosol)
   Genes: MESO_RS10155

4. (S)(+)-Allantoin racemase (rxn02761_c0), EC 5.1.99.3
   Allantoin ⇌ (R)-Allantoin  (cytosol)
   Genes: MESO_RS03425

5. AMP phosphoribohydrolase (rxn00131_c0), EC 3.2.2.4
   H2O + AMP ⇌ ribose-5-phosphate + Adenine  (cytosol)
   Genes: MESO_RS06325

6. Adenine aminohydrolase (rxn00926_c0), EC 3.5.4.2
   H2O + H+ + Adenine → NH3 + HYXN  (cytosol)
   Genes: MESO_RS07170

7. IMP:diphosphate phospho-D-ribosyltransferase (rxn00836_c0), EC 2.4.2.8
   PRPP + HYXN → PPi + H+ + IMP  (cytosol)
   Genes: MESO_RS17445

8. IMP:L-aspartate ligase (GDP-forming) (rxn00838_c0), EC 6.3.4.4
   GTP + L-Aspartate + IMP → Phosphate + GDP + 2 H+ + Adenylosuccinate  (cytosol)
   Genes: MESO_RS17780

9. N6-(1,2-dicarboxyethyl)AMP AMP-lyase (fumarate-forming) (rxn00800_c0), EC 4.3.2.2
   Adenylosuccinate ⇌ AMP + Fumarate  (cytosol)
   Genes: MESO_RS08270 and MESO_RS20100

10. 1-(5'-Phosphoribosyl)-5-amino-4-(N-succinocarboxamide)-imidazole AMP-lyase (rxn03136_c0), EC 4.3.2.2
   SAICAR ⇌ H+ + Fumarate + AICAR  (cytosol)
   Genes: MESO_RS08270 and MESO_RS20100

11. 10-Formyltetrahydrofolate:5'-phosphoribosyl-5-amino-4-imidazolecarboxamide formyltransferase (rxn03137_c0), EC 2.1.2.3
   10-Formyltetrahydrofolate + AICAR ⇌ Tetrahydrofolate + FAICAR  (cytosol)
   Genes: MESO_RS19090

12. 10-Formyltetrahydrofolate:5'-phosphoribosylglycinamide formyltransferase (rxn03004_c0), EC 2.1.2.2
   10-Formyltetrahydrofolate + GAR ⇌ H+ + Tetrahydrofolate + N-Formyl-GAR  (cytosol)
   Genes: MESO_RS11725

13. 5'-Phosphoribosylformylglycinamide:L-glutamine amido-ligase (ADP-forming) (rxn03084_c0), EC 6.3.5.3
   H2O + ATP + L-Glutamine + N-Formyl-GAR → ADP + Phosphate + L-Glutamate + H+ + 5'-Phosphoribosylformylglycinamidine  (cytosol)
   Genes: MESO_RS08240 and MESO_RS08245 and MESO_RS08230

14. 2-(Formamido)-N1-(5-phosphoribosyl)acetamidine cyclo-ligase (ADP-forming) (rxn02937_c0), EC 6.3.3.1
   ATP + 5'-Phosphoribosylformylglycinamidine ⇌ ADP + Phosphate + H+ + AIR  (cytosol)
   Genes: MESO_RS11720

15. IMP 1,2-hydrolase (decyclizing) (rxn00832_c0), EC 2.1.2.3, 3.5.4.10
   H2O + IMP ⇌ FAICAR  (cytosol)
   Genes: MESO_RS19090

16. Inosine 5'-monophosphate phosphohydrolase (rxn00831_c0), EC 3.1.3.5, 3.1.3.99
   H2O + IMP → Phosphate + Inosine  (cytosol)
   Genes: MESO_RS15565

17. inosine:phosphate alpha-D-ribosyltransferase (rxn01358_c0), EC 2.4.2.1, 2.4.2.15
   Phosphate + Inosine ⇌ HYXN + Ribose 1-phosphate  (cytosol)
   Genes: MESO_RS20265 and MESO_RS02460

18. hypoxanthine:NAD+ oxidoreductase (rxn01297_c0), EC 1.17.1.4
   H2O + NAD + HYXN ⇌ NADH + H+ + XAN  (cytosol)
   Genes: MESO_RS04640 or MESO_RS16120 or MESO_RS16115 or MESO_RS16115

19. xanthine:NAD+ oxidoreductase (rxn01522_c0), EC 1.1.1.204, 1.17.1.4
   H2O + NAD + XAN → NADH + H+ + Urate  (cytosol)
   Genes: MESO_RS04640 or (MESO_RS16115 and MESO_RS16120)

20. XMP:pyrophosphate phosphoribosyltransferase (rxn01544_c0), EC 2.4.2.22, 2.4.2.8
   PRPP + XAN → PPi + H+ + XMP  (cytosol)
   Genes: MESO_RS17445 or MESO_RS08515

21. Xanthosine 5'-phosphate phosphohydrolase (rxn01961_c0), EC 3.1.3.5
   H2O + XMP → Phosphate + Xanthosine  (cytosol)
   Genes: MESO_RS15565

22. Xanthosine:orthophosphate ribosyltransferase (rxn01649_c0), EC 2.4.2.-, 2.4.2.1
   Phosphate + Xanthosine ⇌ XAN + Ribose 1-phosphate  (cytosol)
   Genes: MESO_RS20265 and MESO_RS02460

23. guanosine:phosphate alpha-D-ribosyltransferase (rxn01548_c0), EC 2.4.2.1, 2.4.2.15
   Phosphate + Guanosine ⇌ Guanine + Ribose 1-phosphate  (cytosol)
   Genes: MESO_RS20265 and MESO_RS02460

24. GMP:diphosphate 5-phospho-alpha-D-ribosyltransferase (rxn00915_c0), EC 2.4.2.22, 2.4.2.7, 2.4.2.8
   PRPP + Guanine → PPi + H+ + GMP  (cytosol)
   Genes: MESO_RS17445 or MESO_RS08515

25. Guanosine 5'-monophosphate phosphohydrolase (rxn00913_c0), EC 3.1.3.5
   H2O + GMP → Phosphate + Guanosine  (cytosol)
   Genes: MESO_RS15565

26. ATP:GMP phosphotransferase (rxn00239_c0), EC 2.7.4.8
   ATP + H+ + GMP ⇌ ADP + GDP  (cytosol)
   Genes: MESO_RS20285 and MESO_RS10685

27. Deoxyguanosine:orthophosphate ribosyltransferase (rxn01446_c0), EC 2.4.2.1, 2.4.2.4
   Phosphate + Deoxyguanosine ⇌ Guanine + deoxyribose-1-phosphate  (cytosol)
   Genes: MESO_RS20265 and MESO_RS02460

28. Guanine aminohydrolase (rxn01225_c0), EC 3.5.4.3
   H2O + H+ + Guanine → NH3 + XAN  (cytosol)
   Genes: MESO_RS16140

29. Deoxyadenosine:orthophosphate ribosyltransferase (rxn01859_c0), EC 2.4.2.1
   Phosphate + Deoxyadenosine ⇌ Adenine + deoxyribose-1-phosphate  (cytosol)
   Genes: MESO_RS20265 and MESO_RS02460

30. AMP:diphosphate phospho-D-ribosyltransferase (rxn00139_c0), EC 2.4.2.7, 2.4.2.8
   PRPP + Adenine → PPi + AMP + H+  (cytosol)
   Genes: MESO_RS12745

31. Adenosine:phosphate alpha-D-ribosyltransferase (rxn01138_c0), EC 2.4.2.1
   Phosphate + Adenosine ⇌ Adenine + Ribose 1-phosphate  (cytosol)
   Genes: MESO_RS20265 and MESO_RS02460

32. Deoxyinosine:orthophosphate ribosyltransferase (rxn01985_c0), EC 2.4.2.1, 2.4.2.4
   Phosphate + Deoxyinosine ⇌ HYXN + deoxyribose-1-phosphate  (cytosol)
   Genes: MESO_RS20265 and MESO_RS02460

33. IMP:NAD+ oxidoreductase (rxn00834_c0), EC 1.1.1.205
   H2O + NAD + IMP ⇌ NADH + H+ + XMP  (cytosol)
   Genes: MESO_RS13095 and MESO_RS04090 and MESO_RS21440

34. Xanthosine-5'-phosphate:ammonia ligase (AMP-forming) (rxn00916_c0), EC 6.3.4.1, 6.3.5.2
   ATP + NH3 + XMP → PPi + AMP + 3 H+ + GMP  (cytosol)

35. 1-(5-Phospho-D-ribosyl)-5-amino-4-imidazolecarboxylate carboxy-lyase (rxn02938_c0), EC 4.1.1.21
   H+ + 5'-Phosphoribosyl-4-carboxy-5-aminoimidazole → CO2 + AIR  (cytosol)
   Genes: (MESO_RS19045 and MESO_RS19050) or MESO_RS19050 or MESO_RS19045

36. 2'-Deoxyguanosine 5'-monophosphate phosphohydrolase (rxn01445_c0), EC 3.1.3.5
   H2O + dGMP → Phosphate + Deoxyguanosine  (cytosol)
   Genes: MESO_RS15565

37. rxn04457 (rxn04457_c0)
   5-Hydroxy-2-oxo-4-ureido-2,5-dihydro-1H-imidazole-5-carboxylate → CO2 + (R)-Allantoin  (cytosol)

38. 5-phosphoribosylamine:diphosphate phospho-alpha-D-ribosyltransferase (glutamate-amidating) (rxn00790_c0), EC 2.4.2.14
   H2O + L-Glutamine + PRPP → PPi + L-Glutamate + H+ + 5-Phosphoribosylamine  (cytosol)
   Genes: MESO_RS06665

39. 5-Phospho-D-ribosylamine:glycine ligase (ADP-forming) (rxn02895_c0), EC 6.3.4.13
   ATP + Glycine + 5-Phosphoribosylamine → ADP + Phosphate + H+ + GAR  (cytosol)
   Genes: MESO_RS05330

40. ATP:GDP phosphotransferase (rxn00237_c0), EC 2.7.4.6
   ATP + GDP ⇌ ADP + GTP  (cytosol)
   Genes: MESO_RS11785

41. Adenosine 5'-monophosphate phosphohydrolase (rxn00132_c0), EC 3.1.3.5
   H2O + AMP → Phosphate + Adenosine  (cytosol)
   Genes: MESO_RS15565

42. Adenosine aminohydrolase (rxn01137_c0), EC 3.5.4.4
   H2O + H+ + Adenosine → NH3 + Inosine  (cytosol)
   Genes: MESO_RS20280

43. ATP:(d)GMP phosphotransferase (rxn01509_c0), EC 2.7.4.12, 2.7.4.8
   ATP + H+ + dGMP ⇌ ADP + dGDP  (cytosol)
   Genes: MESO_RS20285 and MESO_RS10685

44. ATP:dGDP phosphotransferase (rxn01353_c0), EC 2.7.4.6
   ATP + dGDP ⇌ ADP + dGTP  (cytosol)
   Genes: MESO_RS11785

45. 1-(5-Phosphoribosyl)-5-amino-4-carboxyimidazole:L-aspartate ligase (ADP-forming) (rxn03147_c0), EC 6.3.2.6
   ATP + L-Aspartate + 5'-Phosphoribosyl-4-carboxy-5-aminoimidazole → ADP + Phosphate + H+ + SAICAR  (cytosol)
   Genes: MESO_RS08250

46. ATP:IDP phosphotransferase (rxn00515_c0), EC 2.7.4.6
   ATP + IDP ⇌ ADP + ITP  (cytosol)
   Genes: MESO_RS11785

47. ADPribose ribophosphohydrolase (rxn00775_c0), EC 3.6.1.-, 3.6.1.13, 3.6.1.21
   H2O + ADPribose → AMP + 2 H+ + ribose-5-phosphate  (cytosol)
   Genes: MESO_RS07670

48. 2'-Deoxyadenosine 5'-diphosphate:oxidized-thioredoxin 2'-oxidoreductase (rxn05231_c0), EC 1.17.4.1
   ADP + trdrd → H2O + dADP + trdox  (cytosol)
   Genes: MESO_RS15455 or MESO_RS15460

49. ATP:dAMP phosphotransferase (rxn01127_c0), EC 2.7.4.11, 2.7.4.3
   ATP + H+ + dAMP ⇌ ADP + dADP  (cytosol)
   Genes: MESO_RS10155

50. ATP:dADP phosphotransferase (rxn00839_c0), EC 2.7.4.6
   ATP + dADP ⇌ ADP + dATP  (cytosol)
   Genes: MESO_RS11785

51. ATP:sulfate adenylyltransferase (rxn00379_c0), EC 2.7.7.4
   ATP + Sulfate ⇌ PPi + APS  (cytosol)
   Genes: MESO_RS05900 or MESO_RS05905

52. ATP:adenylylsulfate 3'-phosphotransferase (rxn00361_c0), EC 2.7.1.25
   ATP + APS ⇌ ADP + 3-phosphoadenylylsulfate + H+  (cytosol)
   Genes: MESO_RS05905

53. ATP:GTP 3'-diphosphotransferase (rxn00303_c0), EC 2.7.6.5
   ATP + GTP ⇌ AMP + 2 H+ + Guanosine 5'-triphosphate,3'-diphosphate  (cytosol)
   Genes: MESO_RS06475

54. ATP diphosphate-lyase (cyclizing; 3',5'-cyclic-AMP-forming) (rxn00065_c0), EC 4.6.1.1
   ATP → PPi + H+ + cAMP  (cytosol)
   Genes: MESO_RS03515 or MESO_RS03515

55. Urea amidohydrolase (rxn00101_c0), EC 3.5.1.5
   H2O + 2 H+ + Urea → CO2 + 2 NH3  (cytosol)
   Genes: (MESO_RS15360 and MESO_RS15365 and MESO_RS15350) or (MESO_RS15375 and MESO_RS15370 and MESO_RS15345 and MESO_RS15380)

56. 2'-Deoxyadenosine 5'-monophosphate phosphohydrolase (rxn01507_c0), EC 3.1.3.5
   H2O + dAMP → Phosphate + Deoxyadenosine  (cytosol)
   Genes: MESO_RS15565

57. Deoxyadenosine aminohydrolase (rxn01858_c0), EC 3.5.4.4
   H2O + H+ + Deoxyadenosine → NH3 + Deoxyinosine  (cytosol)
   Genes: MESO_RS20280

58. 2'-Deoxyguanosine 5'-diphosphate:oxidized-thioredoxin 2'-oxidoreductase (rxn05233_c0), EC 1.17.4.1
   GDP + trdrd → H2O + dGDP + trdox  (cytosol)
   Genes: MESO_RS15455 or MESO_RS15460

59. ATP:carbamate phosphotransferase (rxn00114_c0), EC 2.7.2.2
   ATP + CO2 + NH3 ⇌ ADP + 2 H+ + Carbamoylphosphate  (cytosol)
   Genes: MESO_RS13125 and MESO_RS21365

Genes: MESO_RS17445, MESO_RS20265, MESO_RS02460, MESO_RS08270, MESO_RS20100, MESO_RS04640, MESO_RS16120, MESO_RS16115, MESO_RS05905, MESO_RS06475, MESO_RS16095, MESO_RS10155, MESO_RS03425, MESO_RS07170, MESO_RS15565, MESO_RS06325, MESO_RS19045, MESO_RS19050, MESO_RS12745, MESO_RS06665, MESO_RS11785, MESO_RS17780, MESO_RS20285, MESO_RS10685, MESO_RS08515, MESO_RS08250, MESO_RS19090, MESO_RS07670, MESO_RS05330, MESO_RS15455, MESO_RS15460, MESO_RS05900, MESO_RS03515, MESO_RS15360, MESO_RS15365, MESO_RS15350, MESO_RS15375, MESO_RS15370, MESO_RS15345, MESO_RS15380, MESO_RS11720, MESO_RS13095, MESO_RS04090, MESO_RS21440, MESO_RS08240, MESO_RS08245, MESO_RS08230, MESO_RS13125, MESO_RS21365, MESO_RS16140, MESO_RS11725, MESO_RS20280